Organism: Corynebacterium lowii. Proteins placed by automatic annotation (unreviewed entries).

Sub-pathway: ppGpp from GTP
Step 1 of 2: GTP diphosphokinase (EC 2.7.6.5). Genes: relA (Clow_00692, A0A0Q0YVU1)
  GTP + ATP = guanosine 3'-diphosphate 5'-triphosphate + AMP [RHEA:22088]

Pathway: ppGpp biosynthesis (purine metabolism) in Corynebacterium lowii.
